Protein homeostasis > proteolysis > metallopeptidase activities > FtsH endopeptidase activities > FtsH plastidial protease complexes > component FtsH1/2/5/6/8
Manihot esculenta, MapMan bin assignment (MapMan store resource 540)

Identifier: 19.4.5.8.2.1
Parent bin: Protein homeostasis > proteolysis > metallopeptidase activities > FtsH endopeptidase activities > FtsH plastidial protease complexes

Genes assigned to this bin (4):
LOC110606523, LOC110609875, LOC110610088, LOC110615695
